# Chromatin organisation > nucleosome remodeling > ISWI chromatin remodeling complexes > ISWI-CRA complex > component ARID5

Organism: Sorghum bicolor
Source: MapMan bin assignment (PLAZA 5.0)

Genes assigned to this bin (3):
- LOC8077881 (AT-rich interactive domain-containing protein 4)
- Sobic.001G171700
- LOC110432681 (AT-rich interactive domain-containing protein 4-like)

Identifier: 12.4.2.3.2
Parent bin: Chromatin organisation > nucleosome remodeling > ISWI chromatin remodeling complexes > ISWI-CRA complex
